MapMan bin: RNA processing > RNA 3'-end processing > mRNA polyadenylation > Cleavage and Polyadenylation Specificity Factor (CPSF) complex > component Fip1
Species: Phyllostachys edulis
Database: MapMan bin assignment (PLAZA 5.0)
Identifier: 16.3.1.2.6
Parent bin: RNA processing > RNA 3'-end processing > mRNA polyadenylation > Cleavage and Polyadenylation Specificity Factor (CPSF) complex

Genes assigned to this bin (2):
- PH02Gene12448
- PH02Gene46710
